Selenium micronutrient network (part 2 of 2)
Equus caballus pathway, WikiPathways WP15
This pathway was inferred from Homo sapiens pathway WP15.gpml (WP15_r142179) with a 83.0% conversion rate.
Classified as: classic metabolic pathway; selenoamino acid metabolic pathway

- Cipollone F et al. (2008) Cyclooxygenase and prostaglandin synthases in atherosclerosis: recent insights and future perspectives. Pharmacol Ther. PMID 18420277
- Engels F et al. (1998) Pharmacological inhibition of leukotriene actions. Pharm World Sci. PMID 9584338
- Schöneich C (2005) Methionine oxidation by reactive oxygen species: reaction mechanisms and relevance to Alzheimer's disease. Biochim Biophys Acta. PMID 15680219
- Galijasevic S et al. (2006) Myeloperoxidase metabolizes thiocyanate in a reaction driven by nitric oxide. Biochemistry. PMID 16430221
- Hoey L et al. (2009) Studies of biomarker responses to intervention with vitamin B-12: a systematic review of randomized controlled trials. Am J Clin Nutr. PMID 19403638
- Brigelius-Flohé R (2006) Glutathione peroxidases and redox-regulated transcription factors. Biol Chem. PMID 17081103
- Okuma M et al. (1973) Enzymic studies on phosphatidic acid synthesis in human platelets. Blood. PMID 4690137
- Bohnenkamp HR et al. (2007) Synergism of Toll-like receptor-induced interleukin-12p70 secretion by monocyte-derived dendritic cells is mediated through p38 MAPK and lowers the threshold of T-helper cell type 1 responses. Cell Immunol. PMID 17927969
- Hink HU et al. (2002) Peroxidase properties of extracellular superoxide dismutase: role of uric acid in modulating in vivo activity. Arterioscler Thromb Vasc Biol. PMID 12231557
- Goriely S et al. (2006) Interferon regulatory factor 3 is involved in Toll-like receptor 4 (TLR4)- and TLR3-induced IL-12p35 gene activation. Blood. PMID 16219795
- Serhan CN (1997) Lipoxins and novel aspirin-triggered 15-epi-lipoxins (ATL): a jungle of cell-cell interactions or a therapeutic opportunity? Prostaglandins. PMID 9112289
- Taki T et al. (1981) Phospholipase D from rat brain. Methods Enzymol. PMID 7278682
- Nakamura MT et al. (2004) Structure, function, and dietary regulation of delta6, delta5, and delta9 desaturases. Annu Rev Nutr. PMID 15189125
- Lykidis A et al. (1997) The role of CDP-diacylglycerol synthetase and phosphatidylinositol synthase activity levels in the regulation of cellular phosphatidylinositol content. J Biol Chem. PMID 9407135
- Needleman P et al. (1979) Triene prostaglandins: prostacyclin and thromboxane biosynthesis and unique biological properties. Proc Natl Acad Sci U S A. PMID 218223
- Nava VE et al. (2000) Functional characterization of human sphingosine kinase-1. FEBS Lett. PMID 10802064
- Guzik TJ et al. (2003) Nitric oxide and superoxide in inflammation and immune regulation. J Physiol Pharmacol.. PMID 14726604
- Schnedl WJ et al. . PMID 11307174
- Smith WL (2005) Cyclooxygenases, peroxide tone and the allure of fish oil. Curr Opin Cell Biol. PMID 15780594
- Olivier LM et al. (1999) Characterization of phosphomevalonate kinase: chromosomal localization, regulation, and subcellular targeting. J Lipid Res. PMID 10191291
- Ho AW et al. (2008) Tumor necrosis factor-alpha up-regulates the expression of CCL2 and adhesion molecules of human proximal tubular epithelial cells through MAPK signaling pathways. Immunobiology. PMID 18656701
- Simmons DL et al. (2004) Cyclooxygenase isozymes: the biology of prostaglandin synthesis and inhibition. Pharmacol Rev. PMID 15317910
- Moreno JJ (2009) New aspects of the role of hydroxyeicosatetraenoic acids in cell growth and cancer development. Biochem Pharmacol. PMID 18761324
- Weisel JW (2005) Fibrinogen and fibrin. Adv Protein Chem. PMID 15837518
- Lewis GF et al. (2005) New insights into the regulation of HDL metabolism and reverse cholesterol transport. Circ Res. PMID 15976321
- Gao Y et al. (2006) Activation of the selenoprotein SEPS1 gene expression by pro-inflammatory cytokines in HepG2 cells. Cytokine. PMID 16574427
- Ye Y et al. (2004) A membrane protein complex mediates retro-translocation from the ER lumen into the cytosol. Nature. PMID 15215856
- Draus E et al. (1990) Isolation and characterization of the human liver ethanolamine kinase. Biochim Biophys Acta. PMID 2167130
- Betsholtz IH et al. (1995) Cytochrome P450 CYP27-catalyzed oxidation of C27-steroid into C27-acid. J Steroid Biochem Mol Biol. PMID 7577714
- Stoffel W et al. . PMID 4386961
- Magni G et al. (2004) Enzymology of NAD+ homeostasis in man. Cell Mol Life Sci. PMID 14704851
- Molnár I et al. (2002) Inhibition of type 2,5'-deiodinase by tumor necrosis factor alpha, interleukin-6 and interferon gamma in human thyroid tissue. Immunol Lett. PMID 11716958
- White BA et al. (1981) Cofactor requiremets for 7 alpha-dehydroxylation of cholic and chenodeoxycholic acid in cell extracts of the intestinal anaerobic bacterium, Eubacterium species V.P.I. 13708. J Lipid Res. PMID 7276750
- Ben Jilani KE et al. (2007) Overexpression of selenoprotein H reduces Ht22 neuronal cell death after UVB irradiation by preventing superoxide formation. Int J Biol Sci. PMID 17389926
- Jakobsson A et al. (2006) Fatty acid elongases in mammals: their regulation and roles in metabolism. Prog Lipid Res. PMID 16564093
- Denis D et al. (1982) Synthesis and biological activities of leukotriene F4 and leukotriene F4 sulfone Prostaglandins.. PMID 6300970
- Fernandes-Costa F: Metz J. (1982) Vitamin B12 binders (transcobalamins) in serum. Crit Rev Clin Lab Sci.. PMID 6295699
- Arbogast S et al. (2009) Oxidative stress in SEPN1-related myopathy: from pathophysiology to treatment. Ann Neurol. PMID 19557870
- Franken PA et al. (1992) Purification and characterization of a mutant human platelet phospholipase A2 expressed in Escherichia coli. Cleavage of a fusion protein with cyanogen bromide. Eur J Biochem. PMID 1730245
- Witkowska AM et al. (2003) A study on soluble intercellular adhesion molecule-1 and selenium in patients with rheumatoid arthritis complicated by vasculitis. Clin Rheumatol. PMID 14677018
- Hosaka K et al. (1992) Cloning of a human choline kinase cDNA by complementation of the yeast cki mutation. FEBS Lett. PMID 1618328
- Lööf L et al. (1978) Enzymatic sulphation of bile salts in human liver. Biochim Biophys Acta. PMID 698243
- Shen W et al. (2008) Inhibition of TLR activation and up-regulation of IL-1R-associated kinase-M expression by exogenous gangliosides. J Immunol. PMID 18354163
- Guimarães MJ et al. (1996) Identification of a novel selD homolog from eukaryotes, bacteria, and archaea: is there an autoregulatory mechanism in selenocysteine metabolism? Proc Natl Acad Sci U S A. PMID 8986768
- Lavie CJ et al. (2009) Omega-3 polyunsaturated fatty acids and cardiovascular diseases. J Am Coll Cardiol. PMID 19660687
- Yang P et al. (2004) Formation and antiproliferative effect of prostaglandin E(3) from eicosapentaenoic acid in human lung cancer cells. J Lipid Res. PMID 14993240
- Gustafsson J (1985) Bile acid synthesis during development. Mitochondrial 12 alpha-hydroxylation in human fetal liver. J Clin Invest. PMID 3919061
- Denis D et al. (1982) Synthesis and biological activities of leukotriene F4 and leukotriene F4 sulfone. Prostaglandins.. PMID 6300970
- Niwa Y et al. (1986) Phospholipid transmethylation and choline phosphotransferase in microsomal fraction of human diseased liver. J Hepatol. PMID 3013986
- Semnani RT et al. (2008) Inhibition of TLR3 and TLR4 function and expression in human dendritic cells by helminth parasites. Blood. PMID 18541719
- Waterham HR et al. (2001) Mutations in the 3beta-hydroxysterol Delta24-reductase gene cause desmosterolosis, an autosomal recessive disorder of cholesterol biosynthesis. Am J Hum Genet. PMID 11519011
- Lijnen HR (2001) Elements of the fibrinolytic system. Ann N Y Acad Sci. PMID 11460480
- Wu D et al. (1998) Age-associated increase in PGE2 synthesis and COX activity in murine macrophages is reversed by vitamin E. Am J Physiol. PMID 9730949
- Salem N Jr et al. (1999) In vivo conversion of linoleic acid to arachidonic acid in human adults. Prostaglandins Leukot Essent Fatty Acids. PMID 10471130
- Gladyshev VN et al. (1998) A new human selenium-containing protein. Purification, characterization, and cDNA sequence. J Biol Chem. PMID 9535873
- Schnurr K et al. (1996) The selenoenzyme phospholipid hydroperoxide glutathione peroxidase controls the activity of the 15-lipoxygenase with complex substrates and preserves the specificity of the oxygenation products. J Biol Chem. PMID 8617728
- Leung DW et al. (1998) Molecular cloning of two alternatively spliced forms of human phosphatidic acid phosphatase cDNAs that are differentially expressed in normal and tumor cells. DNA Cell Biol. PMID 9570154
- Selhub J. (1999) Homocysteine metabolism. Annu Rev Nutr. PMID 10448523
- Köhrle J et al. (2005) Selenium, the thyroid, and the endocrine system. Endocr Rev. PMID 16174820
- Kalpakcioglu B et al. (2008) The interrelation of glutathione reductase, catalase, glutathione peroxidase, superoxide dismutase, and glucose-6-phosphate in the pathogenesis of rheumatoid arthritis. Clin Rheumatol. PMID 17912575
- Bose R et al. (2000) Measurement of ceramide synthase activity. Methods Enzymol. PMID 10914032
- Saavedra WF et al. (2002) Imbalance between xanthine oxidase and nitric oxide synthase signaling pathways underlies mechanoenergetic uncoupling in the failing heart. Circ Res. PMID 11861418
- Yamaoka S et al. (2004) Expression cloning of a human cDNA restoring sphingomyelin synthesis and cell growth in sphingomyelin synthase-defective lymphoid cells. J Biol Chem. PMID 14976195
- Becker BF (1993) Towards the physiological function of uric acid. Free Radic Biol Med. PMID 8325534
- Agaugué S et al. (2006) 1-Methyl-tryptophan can interfere with TLR signaling in dendritic cells independently of IDO activity. J Immunol. PMID 16887964
- Ahlberg J et al. (1979) Hepatic cholesterol metabolism in normo- and hyperlipidemic patients with cholesterol gallstones. J Lipid Res. PMID 374662
- Lu B et al. (2006) Cloning and characterization of a cDNA encoding human cardiolipin synthase (hCLS1). J Lipid Res. PMID 16547353
- Labunskyy VM et al. (2007) The Sep15 protein family: roles in disulfide bond formation and quality control in the endoplasmic reticulum. IUBMB Life. PMID 17365173
- Bleys J et al. (2007) Serum selenium and diabetes in U.S. adults. Diabetes Care. PMID 17392543
- Schafer BL et al. (1992) Molecular cloning of human mevalonate kinase and identification of a missense mutation in the genetic disease mevalonic aciduria. J Biol Chem. PMID 1377680
- Kilpatrick L et al. (1991) Inhibition of human neutrophil superoxide generation by alpha 1-antichymotrypsin. J Immunol. PMID 1848582
- Kryukov GV et al. (2003) Characterization of mammalian selenoproteomes. Science. PMID 12775843
- Johnsen IB et al. (2006) Toll-like receptor 3 associates with c-Src tyrosine kinase on endosomes to initiate antiviral signaling. EMBO J. PMID 16858407
- Pyne S et al. (2000) Sphingosine 1-phosphate signalling in mammalian cells. Biochem J. PMID 10880336
- Zheng L et al. (2004) Apolipoprotein A-I is a selective target for myeloperoxidase-catalyzed oxidation and functional impairment in subjects with cardiovascular disease. J Clin Invest. PMID 15314690
- Kwak SE et al. (2009) Pyridoxine 5'-phosphate oxidase, not pyridoxal kinase, involves in long-term potentiation induction in the rat dentate gyrus. Hippocampus. PMID 18680158
- Ferguson AD et al. (2006) NMR structures of the selenoproteins Sep15 and SelM reveal redox activity of a new thioredoxin-like family. J Biol Chem. PMID 16319061
- Sakurai T et al. (1996) Phospholipase A(2) activity in non-glycated and glycated low density lipoproteins. Biochim Biophys Acta. PMID 8652655
- Abello N et al. (2009) Protein tyrosine nitration: selectivity, physicochemical and biological consequences, denitration, and proteomics methods for the identification of tyrosine-nitrated proteins. J Proteome Res. PMID 19415921
- Bates CJ et al. (2002) Selenium status and its correlates in a British national diet and nutrition survey: people aged 65 years and over. J Trace Elem Med Biol. PMID 11878747
- Sala A et al. (1990) Leukotriene E4 elimination and metabolism in normal human subjects. J Biol Chem. PMID 2174886
- Johnson MR et al. (1989) Radioassay of bile acid coenzyme A:glycine/taurine: N-acyltransferase using an n-butanol solvent extraction procedure. Anal Biochem. PMID 2610352
- Goldstein JL et al. (1973) Familial hypercholesterolemia: identification of a defect in the regulation of 3-hydroxy-3-methylglutaryl coenzyme A reductase activity associated with overproduction of cholesterol. Proc Natl Acad Sci U S A. PMID 4355366
- Bills TK et al. (1977) Selective release of archidonic acid from the phospholipids of human platelets in response to thrombin. J Clin Invest. PMID 874074
- Bosschaerts T et al. (2008) Alternatively activated myeloid cells limit pathogenicity associated with African trypanosomiasis through the IL-10 inducible gene selenoprotein P. J Immunol. PMID 18424738
- Nilsson A et al. (2006) Absorption and lipoprotein transport of sphingomyelin. J Lipid Res. PMID 16251722
- Moore SA et al. (1995) Docosahexaenoic acid synthesis in human skin fibroblasts involves peroxisomal retroconversion of tetracosahexaenoic acid. J Lipid Res. PMID 8656081
- Anderson ME et al. (1982) Interconversion of leukotrienes catalyzed by purified gamma-glutamyl transpeptidase: concomitant formation of leukotriene D4 and gamma-glutamyl amino acids. Proc Natl Acad Sci U S A. PMID 6122208
- Paul P et al. (1996) Purification and characterization of UDP-glucose:ceramide glucosyltransferase from rat liver Golgi membranes. J Biol Chem. PMID 8567691
- Liu YY et al. (1999) Expression of glucosylceramide synthase, converting ceramide to glucosylceramide, confers adriamycin resistance in human breast cancer cells. J Biol Chem. PMID 9873062
- Abate A et al. (2000) Synergistic inhibition of cyclooxygenase-2 expression by vitamin E and aspirin. Free Radic Biol Med. PMID 11121721
- Guan ZZ et al. (1999) Activity of phosphatidylethanolamine-N-methyltransferase in brain affected by Alzheimer's disease. Neurochem Int. PMID 10100195
- Miyazaki M et al. (2008) Impaired cytokine response in myeloid dendritic cells in chronic hepatitis C virus infection regardless of enhanced expression of Toll-like receptors and retinoic acid inducible gene-I. J Med Virol. PMID 18428149
- Ellis E et al. (1998) Bile acid synthesis in primary cultures of rat and human hepatocytes. Hepatology. PMID 9462665
- Steinbrenner H et al. (2009) Protection against reactive oxygen species by selenoproteins. Biochim Biophys Acta. PMID 19268692
- Smith WL et al. (2001) Why there are two cyclooxygenase isozymes. J Clin Invest. PMID 11413152
- Karpe F et al. (2007) Removal of triacylglycerols from chylomicrons and VLDL by capillary beds: the basis of lipoprotein remnant formation. Biochem Soc Trans. PMID 17511631
- Araya Z et al. (1999) 6alpha-hydroxylation of taurochenodeoxycholic acid and lithocholic acid by CYP3A4 in human liver microsomes. Biochim Biophys Acta. PMID 10216279
- Brigelius-Flohé R (1999) Tissue-specific functions of individual glutathione peroxidases. Free Radic Biol Med. PMID 10569628
- Bender DA (1982) Biochemistry of tryptophan in health and disease. Mol Aspects Med. PMID 6371429
- Proctor PH. (1996) Free radicals, uric acid, and human disease. Free Radic Biol Med.. PMID 8846925
- Herbert V (1988) Vitamin B-12: plant sources, requirements, and assay. Am J Clin Nutr. PMID 3046314
- Voelker DR (1997) Phosphatidylserine decarboxylase. Biochim Biophys Acta. PMID 9370338
- Bandarian V et al. (2002) Domain alternation switches B(12)-dependent methionine synthase to the activation conformation. Nat Struct Biol.. PMID 11731805
- Hoey L et al. (2009) Studies of biomarker responses to intervention with riboflavin: a systematic review. Am J Clin Nutr. PMID 19403631
- Itabe H (2009) Oxidative modification of LDL: its pathological role in atherosclerosis. Clin Rev Allergy Immunol. PMID 18987785
- Helgerud P et al. (1981) Acyl-CoA:cholesterol acyltransferase in human small intestine: its activity and some properties of the enzymic reaction. J Lipid Res. PMID 6113262
- Jeong D et al. (2002) Selenoprotein W is a glutathione-dependent antioxidant in vivo. FEBS Lett. PMID 12062442
- Scheurig AC et al. (2008) Association between the intake of vitamins and trace elements from supplements and C-reactive protein: results of the MONICA/KORA Augsburg study. Eur J Clin Nutr. PMID 17311055
- Yamashita S et al. (1973) Acyl-donor specificities of partially purified 1-acylglycerophosphate acyltransferase, 2-acylglycerophosphate acyltransferase and 1-acylglycerophosphorylcholine acyltransferase from rat-liver microsomes. Eur J Biochem. PMID 4774123
- Janciauskiene S et al. (1998) Inflammation, antichymotrypsin, and lipid metabolism: autogenic etiology of Alzheimer's disease. Bioessays. PMID 10048303
- Deo AK et al. (2008) Identification of human hepatic cytochrome p450 enzymes involved in the biotransformation of cholic and chenodeoxycholic acid. Drug Metab Dispos. PMID 18583509
- Cali JJ et al. (1991) Characterization of human sterol 27-hydroxylase. A mitochondrial cytochrome P-450 that catalyzes multiple oxidation reaction in bile acid biosynthesis. J Biol Chem. PMID 1708392
- Mamalakis G et al. (1998) Anxiety and adipose essential fatty acid precursors for prostaglandin E1 and E2. J Am Coll Nutr. PMID 9627909
- Neumann D et al. (2007) The death domain of IRAK-1: an oligomerization domain mediating interactions with MyD88, Tollip, IRAK-1, and IRAK-4. Biochem Biophys Res Commun. PMID 17276401
- Glickman JF et al. (2007) Farnesyl pyrophosphate synthase: real-time kinetics and inhibition by nitrogen-containing bisphosphonates in a scintillation assay. Assay Drug Dev Technol. PMID 17477829
- Reilly IA et al. (1987) Inhibition of thromboxane formation in vivo and ex vivo: implications for therapy with platelet inhibitory drugs. Blood. PMID 3790723
- Laden BP et al. (2000) Cloning, heterologous expression, and enzymological characterization of human squalene monooxygenase. Arch Biochem Biophys. PMID 10666321
- Schwarz M et al. (2000) The bile acid synthetic gene 3beta-hydroxy-Delta(5)-C(27)-steroid oxidoreductase is mutated in progressive intrahepatic cholestasis. J Clin Invest. PMID 11067870
- . PMID 8301225
- Kimura T et al. (2005) Simultaneous determination of unbound thyroid hormones in human plasma using high performance frontal analysis with electrochemical detection. J Pharm Biomed Anal. PMID 15925209
- Levin G et al. (2002) Differential metabolism of dihomo-gamma-linolenic acid and arachidonic acid by cyclo-oxygenase-1 and cyclo-oxygenase-2: implications for cellular synthesis of prostaglandin E1 and prostaglandin E2. Biochem J. PMID 11939906
- Traupe H et al. (2000) The Conradi-Hünermann-Happle syndrome is caused by mutations in the gene that encodes a 8- 7 sterol isomerase and is biochemically related to the CHILD syndrome. Eur J Dermatol. PMID 10980461
- Whanger PD (2009) Selenoprotein expression and function-Selenoprotein W. Biochim Biophys Acta. PMID 19464347
- Chen D et al. (2006) Identification and functional characterization of hCLS1, a human cardiolipin synthase localized in mitochondria. Biochem J. PMID 16716149
- Kainou T et al. (1999) Identification of the GGPS1 genes encoding geranylgeranyl diphosphate synthases from mouse and human. Biochim Biophys Acta. PMID 10101267
- Bütikofer P et al. (1993) Generation of phosphatidic acid during calcium-loading of human erythrocytes. Evidence for a phosphatidylcholine-hydrolyzing phospholipase D. Eur J Biochem. PMID 8386626
- Ferré P (2004) The biology of peroxisome proliferator-activated receptors: relationship with lipid metabolism and insulin sensitivity. Diabetes. PMID 14749265
- Whanger PD (2000) Selenoprotein W: a review. Cell Mol Life Sci. PMID 11215511
- Baker CH et al. (1995) Molecular cloning of the human gene encoding lanosterol synthase from a liver cDNA library. Biochem Biophys Res Commun. PMID 7639730
- Shigenaga MK et al. (1989) Urinary 8-hydroxy-2'-deoxyguanosine as a biological marker of in vivo oxidative DNA damage. Proc Natl Acad Sci U S A. PMID 2602371
- Matsukura S et al. (2006) Synthetic double-stranded RNA induces multiple genes related to inflammation through Toll-like receptor 3 depending on NF-kappaB and/or IRF-3 in airway epithelial cells. Clin Exp Allergy. PMID 16911361
- Lu C et al. (2006) Identification and characterization of selenoprotein K: an antioxidant in cardiomyocytes. FEBS Lett. PMID 16962588
- Huwyler J et al. (1991) Transformation of 5-hydroperoxyeicosatetraenoic acid into dihydroxy- and cysteinyl-leukotrienes by rat hepatocytes: effects of glutathione. Mol Pharmacol. PMID 1848655
- Kimura M et al. (1983) Purification and characterization of amino-acid N-choloyltransferase from human liver. Hoppe Seylers Z Physiol Chem. PMID 6884990
- Paz K et al. (1997) A molecular basis for insulin resistance. Elevated serine/threonine phosphorylation of IRS-1 and IRS-2 inhibits their binding to the juxtamembrane region of the insulin receptor and impairs their ability to undergo insulin-induced tyrosine phosphorylation. J Biol Chem. PMID 9368067
- Maccarrone M et al. (2001) Vitamin E suppresses 5-lipoxygenase-mediated oxidative stress in peripheral blood mononuclear cells of hemodialysis patients regardless of administration route. Am J Kidney Dis. PMID 11325678
- Joensen AM et al. (2009) Dietary intake of total marine n-3 polyunsaturated fatty acids, eicosapentaenoic acid, docosahexaenoic acid and docosapentaenoic acid and the risk of acute coronary syndrome - a cohort study. Br J Nutr. PMID 19825219
- MacDonald IA et al. (1982) Formation of ursodeoxycholic acid from chenodeoxycholic acid by a 7 beta-hydroxysteroid dehydrogenase-elaborating Eubacterium aerofaciens strain cocultured with 7 alpha-hydroxysteroid dehydrogenase-elaborating organisms. Appl Environ Microbiol. PMID 6758698
- Edmondson DE et al. (2001) The covalent FAD of monoamine oxidase: structural and functional role and mechanism of the flavinylation reaction. Antioxid Redox Signal. PMID 11761328
- Isseroff RR et al. (1987) Conversion of linoleic acid into arachidonic acid by cultured murine and human keratinocytes. J Lipid Res. PMID 2448410
- Waterham HR et al. (1998) Smith-Lemli-Opitz syndrome is caused by mutations in the 7-dehydrocholesterol reductase gene. Am J Hum Genet. PMID 9683613
- Shchedrina VA et al. (2009) Structure-function relationships, physiological roles and evolution of mammalian ER-resident selenoproteins. Antioxid Redox Signal. PMID 19747065
- Schaap D et al. (1990) Purification, cDNA-cloning and expression of human diacylglycerol kinase. FEBS Lett. PMID 2175712
- Lund EG et al. (1998) cDNA cloning of mouse and human cholesterol 25-hydroxylases, polytopic membrane proteins that synthesize a potent oxysterol regulator of lipid metabolism. J Biol Chem. PMID 9852097
- Lee WH et al. (2008) Structure-activity relationships of human AKR-type oxidoreductases involved in bile acid synthesis: AKR1D1 and AKR1C4. Mol Cell Endocrinol. PMID 19013211
- Stoffel W et al. (1968) Metabolism of sphingosine bases. 8. Distribution, isolation and properties of D-3-oxosphinganine reductase. Stereospecificity of the NADPH-dependent reaction of 3-oxodihydrospingosine (2-amino-1-hydroxyoctadecane-3-one). Hoppe Seylers Z Physiol Chem. PMID 4387676
- Bailey JM et al. (1983) Characterization of 11-HETE and 15-HETE, together with prostacyclin, as major products of the cyclooxygenase pathway in cultured rat aorta smooth muscle cells. J Lipid Res. PMID 6418841
- Nitahara Y et al. (1999) Purification and characterization of rat sterol 14-demethylase P450 (CYP51) expressed in Escherichia coli. J Biochem. PMID 10544287
- Klebanoff SJ (2005) Myeloperoxidase: friend and foe. J Leukoc Biol. PMID 15689384
- Giera M et al. (2008) Lathosterol side chain amides: a new class of human lathosterol oxidase inhibitors. Steroids. PMID 18164739
- Goetzl EJ et al. (1979) Generation of unique mono-hydroxy-eicosatetraenoic acids from arachidonic acid by human neutrophils. J Exp Med. PMID 458381
- Antonenkov VD et al. (1997) Substrate specificities of 3-oxoacyl-CoA thiolase A and sterol carrier protein 2/3-oxoacyl-CoA thiolase purified from normal rat liver peroxisomes. Sterol carrier protein 2/3-oxoacyl-CoA thiolase is involved in the metabolism of 2-methyl-branched fatty acids and bile acid intermediates. J Biol Chem. PMID 9325339
- Mancini JA et al. (1993) 5-lipoxygenase-activating protein is an arachidonate binding protein. FEBS Lett. PMID 8440384
- Cheng JB et al. (2003) Molecular genetics of 3beta-hydroxy-Delta5-C27-steroid oxidoreductase deficiency in 16 patients with loss of bile acid synthesis and liver disease. J Clin Endocrinol Metab. PMID 12679481
- Kamagate A et al. (2008) FoxO1 integrates insulin signaling to VLDL production. Cell Cycle. PMID 18927507
- Burk RF et al. (2003) Selenoprotein metabolism and function: evidence for more than one function for selenoprotein P. J Nutr. PMID 12730456
- Remoli ME et al. (2007) NF-{kappa}B is required for STAT-4 expression during dendritic cell maturation. J Leukoc Biol. PMID 17046972
- Singh S et al. (2007) Properties of an unusual heme cofactor in PLP-dependent cystathionine beta-synthase. Nat Prod Rep. PMID 17534535
- Adams RL et al. (2009) Review article: Coagulation cascade and therapeutics update: relevance to nephrology. Part 1: Overview of coagulation, thrombophilias and history of anticoagulants. Nephrology (Carlton). PMID 19674315
- Bierbach H (1980) Studies on long chain fatty acid:CoA ligase from human small intestine. Gut. PMID 7429333
- Huijghebaert SM et al. (1986) Influence of the amino acid moiety on deconjugation of bile acid amidates by cholylglycine hydrolase or human fecal cultures. J Lipid Res. PMID 2876046
- Johnson KR et al. (2003) Role of human sphingosine-1-phosphate phosphatase 1 in the regulation of intra- and extracellular sphingosine-1-phosphate levels and cell viability. J Biol Chem. PMID 12815058
- Molnar J et al. (2008) Serum selenium concentrations correlate significantly with inflammatory biomarker high-sensitive CRP levels in Hungarian gestational diabetic and healthy pregnant women at mid-pregnancy. Biol Trace Elem Res. PMID 17960332
- Bakovic M et al. (2007) Metabolic and molecular aspects of ethanolamine phospholipid biosynthesis: the role of CTP:phosphoethanolamine cytidylyltransferase (Pcyt2). Biochem Cell Biol. PMID 17612623
- Setty BN et al. (1985) Formation of 11-hydroxyeicosatetraenoic acid and 15-hydroxyeicosatetraenoic acid in human umbilical arteries is catalyzed by cyclooxygenase. Biochim Biophys Acta. PMID 3918580
- Grumolato L et al. (2008) Selenoprotein T is a PACAP-regulated gene involved in intracellular Ca2+ mobilization and neuroendocrine secretion. FASEB J. PMID 18198219
- Huerta C et al. (2009) Structure and mechanism of a eukaryotic FMN adenylyltransferase. J Mol Biol. PMID 19375431
- Bianco AC et al. (2006) Deiodinases: implications of the local control of thyroid hormone action. J Clin Invest. PMID 17016550
- Pedretti A et al. (2008) Homology modelling of human DHCR24 (seladin-1) and analysis of its binding properties through molecular docking and dynamics simulations. Steroids. PMID 18394665
- Morrow JD et al. (1996) The isoprostanes. Current knowledge and directions for future research. Biochem Pharmacol.. PMID 8534261
- Li YC et al. (2008) Structures of prostacyclin synthase and its complexes with substrate analog and inhibitor reveal a ligand-specific heme conformation change. J Biol Chem. PMID 18032380
- Kraveka JM et al. (2007) Involvement of dihydroceramide desaturase in cell cycle progression in human neuroblastoma cells. J Biol Chem. PMID 17283068
- Jiang LL et al. (1997) Physiological role of D-3-hydroxyacyl-CoA dehydratase/D-3-hydroxyacyl-CoA dehydrogenase bifunctional protein. J Biochem. PMID 9133619
- Leonard S et al. (1986) Localization of the gene encoding 3-hydroxy-3-methylglutaryl-coenzyme A synthase to human chromosome 5. Proc Natl Acad Sci U S A. PMID 2870496
- Pikuleva IA et al. (2001) Putative helix F contributes to regioselectivity of hydroxylation in mitochondrial cytochrome P450 27A1. Biochemistry. PMID 11412116
- Wang LH et al. (2002) Thromboxane synthase: structure and function of protein and gene. Prostaglandins Other Lipid Mediat. PMID 12432933
- Correa-Cerro LS et al. (2005) 3beta-hydroxysterol Delta7-reductase and the Smith-Lemli-Opitz syndrome. Mol Genet Metab. PMID 15670717
- Watanabe K (2002) Prostaglandin F synthase. Prostaglandins Other Lipid Mediat. PMID 12432932
- Evans P et al. (1999) Free radicals and hearing. Cause, consequence, and criteria. Ann N Y Acad Sci. PMID 10842581
- Youssef D et al. (2008) Fructosamine--an underutilized tool in diabetes management: case report and literature review. Tenn Med. PMID 19024248
- Chen Y et al. (1998) Expression and characterization of human group V phospholipase A2. Biochim Biophys Acta. PMID 9767110
- Hahn FM et al. (1996) Human isopentenyl diphosphate: dimethylallyl diphosphate isomerase: overproduction, purification, and characterization. Arch Biochem Biophys. PMID 8806705
- Baumruker T et al. (2005) The role of sphingosine and ceramide kinases in inflammatory responses. Immunol Lett. PMID 15585321
- Sandrine A et al. (2009) Selenoproteins and protection against oxidative stress: selenoprotein N as a novel player at the crossroads of redox signalling and calcium homeostasis. Antioxid Redox Signal. PMID 19769461
- Videla LA et al. (2006) Insulin resistance and oxidative stress interdependency in non-alcoholic fatty liver disease. Trends Mol Med. PMID 17049925
- Hammarström S (1983) Leukotrienes. Annu Rev Biochem. PMID 6311078
- Yasutomi M et al. (2005) Erythromycin differentially inhibits lipopolysaccharide- or poly(I:C)-induced but not peptidoglycan-induced activation of human monocyte-derived dendritic cells. J Immunol. PMID 16339544
- Clifton PM et al. (1985) Effects of serum amyloid A protein (SAA) on composition, size, and density of high density lipoproteins in subjects with myocardial infarction. J Lipid Res. PMID 4086942
- Wu C et al. (2009) Should D-dimer testing be used to predict the risk of recurrence after discontinuation of anticoagulant therapy for a first unprovoked episode of venous thromboembolism? Pol Arch Med Wewn. PMID 19413181
- Kovacs E (2005) The serum levels of soluble intercellular adhesion molecule-1 (sICAM-1) and soluble gp130 (sgp130) in different tumour stages. Correlation between the two parameters in progression of malignancy. Biomed Pharmacother. PMID 16202558
- Guzik TJ et al. (2003) Nitric oxide and superoxide in inflammation and immune regulation. J Physiol Pharmacol. PMID 14726604
- Tomohiro S et al. (2008) Purification and characterization of human phosphatidylserine synthase 1 and 2. Biochem J. PMID 19014349
- Gautier G et al. (2005) A type I interferon autocrine-paracrine loop is involved in Toll-like receptor-induced interleukin-12p70 secretion by dendritic cells. J Exp Med. PMID 15851485
- Whitaker MO et al. (1979) Triene prostaglandins: prostaglandin D3 and icosapentaenoic acid as potential antithrombotic substances. Proc Natl Acad Sci U S A. PMID 230492
- Murakami M et al. (2002) Prostaglandin E synthase. Prostaglandins Other Lipid Mediat. PMID 12432931
- Hussein O et al. (1997) Dietary selenium increases cellular glutathione peroxidase activity and reduces the enhanced susceptibility to lipid peroxidation of plasma and low-density lipoprotein in kidney transplant recipients. Transplantation. PMID 9075838
- Banning A et al. (2008) GPx2 counteracts PGE2 production by dampening COX-2 and mPGES-1 expression in human colon cancer cells. Antioxid Redox Signal. PMID 18479189
- May JM et al. (1997) Reduction of dehydroascorbate to ascorbate by the selenoenzyme thioredoxin reductase. J Biol Chem. PMID 9278416
- Dubois RN et al. (1998) Cyclooxygenase in biology and disease. FASEB J. PMID 9737710
- Packer L et al. (1995) alpha-Lipoic acid as a biological antioxidant. Free Radic Biol Med. PMID 7649494
- Panee J et al. (2007) Selenoprotein H is a redox-sensing high mobility group family DNA-binding protein that up-regulates genes involved in glutathione synthesis and phase II detoxification. J Biol Chem. PMID 17526492
- Cuebas DA et al. (2002) The role of alpha-methylacyl-CoA racemase in bile acid synthesis. Biochem J. PMID 11964182
- Faust JR et al. (1979) Squalene synthetase activity in human fibroblasts: regulation via the low density lipoprotein receptor. Proc Natl Acad Sci U S A. PMID 228272
- Schäfer M et al. (2008) Oxidative stress in normal and impaired wound repair. Pharmacol Res. PMID 18617006
- Heirman I et al. (2006) Blocking tumor cell eicosanoid synthesis by GP x 4 impedes tumor growth and malignancy. Free Radic Biol Med. PMID 16413410
- Imai H et al. (1998) Suppression of leukotriene formation in RBL-2H3 cells that overexpressed phospholipid hydroperoxide glutathione peroxidase. J Biol Chem. PMID 9442035
- Eberhardt C et al. (1997) Human lysophosphatidic acid acyltransferase. cDNA cloning, expression, and localization to chromosome 9q34.3. J Biol Chem. PMID 9242711
- Aksoy E et al. (2005) Inhibition of phosphoinositide 3-kinase enhances TRIF-dependent NF-kappa B activation and IFN-beta synthesis downstream of Toll-like receptor 3 and 4. Eur J Immunol. PMID 15940673
- Zamocky M et al. (2008) Evolution of catalases from bacteria to humans. Antioxid Redox Signal. PMID 18498226
- Minkes M et al. (1977) Cyclic adenosine 3',5'-monophosphate inhibits the availability of arachidonate to prostaglandin synthetase in human platelet suspensions. J Clin Invest. PMID 190267
- Hasan UA et al. (2007) Cell proliferation and survival induced by Toll-like receptors is antagonized by type I IFNs. Proc Natl Acad Sci U S A. PMID 17463087
- Marnett LJ (1999) Lipid peroxidation-DNA damage by malondialdehyde. Mutat Res. PMID 10064852
- Esmon CT (2000) Does inflammation contribute to thrombotic events? Haemostasis. PMID 11251339
- Bowser PA et al. (1978) Sphingomyelinase in pig and human epidermis. J Invest Dermatol. PMID 25935
- Hesse-Bähr K et al. (2000) The influence of the cytokines Il-1beta and INFgamma on the expression of selenoproteins in the human hepatocarcinoma cell line HepG2. Biofactors. PMID 10705969
- Gao Y et al. (2004) Regulation of the selenoprotein SelS by glucose deprivation and endoplasmic reticulum stress - SelS is a novel glucose-regulated protein. FEBS Lett. PMID 15063746
- van der Westhuyzen DR et al. (2005) Serum amyloid A promotes cholesterol efflux mediated by scavenger receptor B-I. J Biol Chem. PMID 16120612
- Johnson J et al. (2007) Protein kinase Calpha is involved in interferon regulatory factor 3 activation and type I interferon-beta synthesis. J Biol Chem. PMID 17296604
- Traber MG (2007) Vitamin E regulatory mechanisms. Annu Rev Nutr. PMID 17439363
- Lykidis A et al. (2001) Overexpression of a mammalian ethanolamine-specific kinase accelerates the CDP-ethanolamine pathway. J Biol Chem. PMID 11044454
- McCay PB (1985) Vitamin E: interactions with free radicals and ascorbate. Annu Rev Nutr. PMID 2992548